Phenylalanine metabolism in Gottschalkia acidurici 9a
Subsystem of AGORA2 Gottschalkia acidurici 9a, a genome-scale metabolic model of Gottschalkia acidurici 9a, version 2.01. It holds 10 reactions and 11 genes.
Reactions are grouped by the subsystem they have in other AGORA2 strains.

1. 3-deoxy-D-arabino-heptulosonate 7-phosphate synthetase, EC 4.1.2.15
   D-Erythrose 4-phosphate + H2O + Phosphoenolpyruvate → 2-Dehydro-3-deoxy-D-arabino-heptonate 7-phosphate + phosphate  (cytoplasm)
   Genes: Gottschalkia_acidurici_9a__.RAST.CDS.1594 and unknown gene and Gottschalkia_acidurici_9a__.RAST.CDS.1251

2. 3-dehydroquinate synthase, EC 4.2.3.4
   2-Dehydro-3-deoxy-D-arabino-heptonate 7-phosphate → 3-Dehydroquinate + phosphate  (cytoplasm)
   Genes: Gottschalkia_acidurici_9a__.RAST.CDS.1253

3. 3-dehydroquinate dehydratase, irreversible, EC 4.2.1.10
   3-Dehydroquinate → 3-Dehydroshikimate + H2O  (cytoplasm)
   Genes: Gottschalkia_acidurici_9a__.RAST.CDS.1258

4. shikimate dehydrogenase, EC 1.1.1.25
   3-Dehydroshikimate + H+ + NADPH ⇌ NADP+ + Shikimate  (cytoplasm)
   Genes: Gottschalkia_acidurici_9a__.RAST.CDS.1408

5. shikimate kinase, EC 2.7.1.71
   ATP + Shikimate → ADP + H+ + Shikimate 5-phosphate  (cytoplasm)
   Genes: Gottschalkia_acidurici_9a__.RAST.CDS.1257

6. 3-phosphoshikimate 1-carboxyvinyltransferase, EC 2.5.1.19
   Phosphoenolpyruvate + Shikimate 5-phosphate ⇌ 5-O-(1-Carboxyvinyl)-3-phosphoshikimate + phosphate  (cytoplasm)
   Genes: Gottschalkia_acidurici_9a__.RAST.CDS.1254

7. chorismate synthase, EC 4.2.3.5
   5-O-(1-Carboxyvinyl)-3-phosphoshikimate → chorismate + phosphate  (cytoplasm)
   Genes: Gottschalkia_acidurici_9a__.RAST.CDS.1255

8. L-arogenate:2-oxoglutarate aminotransferase, EC 2.6.1.57
   L-Arogenate + Oxaloacetate ⇌ L-aspartate + Prephenate  (cytoplasm)
   Genes: Gottschalkia_acidurici_9a__.RAST.CDS.2435

9. prephenate dehydratase, EC 4.2.1.51
   H+ + Prephenate → CO2 + H2O + keto-phenylpyruvate  (cytoplasm)
   Genes: Gottschalkia_acidurici_9a__.RAST.CDS.1256

10. Phenylalanine Transaminase, EC 2.6.1.1, 2.6.1.42, 2.6.1.5, 2.6.1.57, 2.6.1.58, 2.6.1.9
   2-Oxoglutarate + L-phenylalanine ⇌ L-glutamate + keto-phenylpyruvate  (cytoplasm)
   Genes: Gottschalkia_acidurici_9a__.RAST.CDS.2435 or (unknown gene and Gottschalkia_acidurici_9a__.RAST.CDS.2994)

Genes: Gottschalkia_acidurici_9a__.RAST.CDS.1255, Gottschalkia_acidurici_9a__.RAST.CDS.1594, Gottschalkia_acidurici_9a__.RAST.CDS.1251, Gottschalkia_acidurici_9a__.RAST.CDS.1253, Gottschalkia_acidurici_9a__.RAST.CDS.1258, Gottschalkia_acidurici_9a__.RAST.CDS.2435, Gottschalkia_acidurici_9a__.RAST.CDS.2994, Gottschalkia_acidurici_9a__.RAST.CDS.1256, Gottschalkia_acidurici_9a__.RAST.CDS.1254, Gottschalkia_acidurici_9a__.RAST.CDS.1408, Gottschalkia_acidurici_9a__.RAST.CDS.1257